Isopentenyl diphosphate biosynthesis via DXP pathway in [Bacillus] enclensis

Class: Isoprenoid biosynthesis. Proteins placed by automatic annotation (unreviewed entries).

Sub-pathway: isopentenyl diphosphate from 1-deoxy-D-xylulose 5-phosphate
Step 1 of 6: 1-deoxy-D-xylulose-5-phosphate reductoisomerase (EC 1.1.1.267). Genes: dxr (GA0061094_2188, A0A0V8HJG1)
  2-C-methyl-D-erythritol 4-phosphate + NADP(+) = 1-deoxy-D-xylulose 5-phosphate + NADPH + H(+) [RHEA:13717]
Step 2 of 6: 2-C-methyl-D-erythritol 4-phosphate cytidylyltransferase (EC 2.7.7.60). Genes: ispD (GA0061094_4407, A0A0V8H4I1)
  2-C-methyl-D-erythritol 4-phosphate + CTP + H(+) = 4-CDP-2-C-methyl-D-erythritol + diphosphate [RHEA:13429]
Step 3 of 6: 4-(cytidine 5'-diphospho)-2-C-methyl-D-erythritol kinase (EC 2.7.1.148). Genes: ispE (GA0061094_4305, A0A0V8H5I1)
  4-CDP-2-C-methyl-D-erythritol + ATP = 4-CDP-2-C-methyl-D-erythritol 2-phosphate + ADP + H(+) [RHEA:18437]
Step 4 of 6: 2-C-methyl-D-erythritol 2,4-cyclodiphosphate synthase (EC 4.6.1.12). Genes: ispF (GA0061094_4408, A0A0V8H4G7)
  4-CDP-2-C-methyl-D-erythritol 2-phosphate = 2-C-methyl-D-erythritol 2,4-cyclic diphosphate + CMP [RHEA:23864]
Step 5 of 6: (E)-4-hydroxy-3-methylbut-2-enyl-diphosphate synthase (flavodoxin) (EC 1.17.7.3). Genes: ispG (GA0061094_1162, A0A0V8HNN3)
  (2E)-4-hydroxy-3-methylbut-2-enyl diphosphate + oxidized [flavodoxin] + H2O + 2 H(+) = 2-C-methyl-D-erythritol 2,4-cyclic diphosphate + reduced [flavodoxin] [RHEA:43604]
Step 6 of 6: 4-hydroxy-3-methylbut-2-enyl diphosphate reductase (EC 1.17.7.4). Genes: ispH (GA0061094_1172, A0A0V8HMU6)
  isopentenyl diphosphate + 2 oxidized [2Fe-2S]-[ferredoxin] + H2O = (2E)-4-hydroxy-3-methylbut-2-enyl diphosphate + 2 reduced [2Fe-2S]-[ferredoxin] + 2 H(+) [RHEA:24488]
  dimethylallyl diphosphate + 2 oxidized [2Fe-2S]-[ferredoxin] + H2O = (2E)-4-hydroxy-3-methylbut-2-enyl diphosphate + 2 reduced [2Fe-2S]-[ferredoxin] + 2 H(+) [RHEA:24825]
